# Vps26c
Organism: Mus musculus (translated from human by orthology)
Identifier: O35075
Protein name: Vacuolar protein sorting-associated protein 26C

Regulation collected from pathway and interaction resources:
1. Binding partners, no direction known: Vps35l [HINT, IntAct; PMID 33961781, 35914814, 37172566, 38062209]